Organism: Glycine max
Source: PlantRegMap
Method: promoter scan with the factor's binding motif, no further support

Genes with the motif in their promoter (1262):
Glyma.01G005400, Glyma.01G013700, Glyma.01G014000, Glyma.01G019200, Glyma.01G020900, Glyma.01G023200, Glyma.01G027500, Glyma.01G034900, Glyma.01G043200, Glyma.01G044200, Glyma.01G053100, Glyma.01G053500, Glyma.01G064900, Glyma.01G066400, Glyma.01G082400, Glyma.01G088500, Glyma.01G093800, Glyma.01G098100, Glyma.01G105600, Glyma.01G105800, Glyma.01G114700, Glyma.01G114900, Glyma.01G117000, Glyma.01G118300, Glyma.01G120500,
Glyma.01G121200, Glyma.01G122400, Glyma.01G123000, Glyma.01G127000, Glyma.01G131300, Glyma.01G134700, Glyma.01G134900, Glyma.01G136200, Glyma.01G139800, Glyma.01G141700, Glyma.01G143100, Glyma.01G145500, Glyma.01G152100, Glyma.01G160900, Glyma.01G161200, Glyma.01G161500, Glyma.01G162100, Glyma.01G166300, Glyma.01G169500, Glyma.01G185300, Glyma.01G190200, Glyma.01G190900, Glyma.01G201000, Glyma.01G205300, Glyma.01G206200,
Glyma.01G209000, Glyma.01G211000, Glyma.01G212200, Glyma.01G212300, Glyma.01G217100, Glyma.01G219200, Glyma.01G226100, Glyma.01G228200, Glyma.01G234500, Glyma.01G236300, Glyma.01G236700, Glyma.01G238800, Glyma.01G241500, Glyma.02G000400, Glyma.02G003400, Glyma.02G006300, Glyma.02G012400, Glyma.02G012900, Glyma.02G013900, Glyma.02G019200, Glyma.02G020500, Glyma.02G025000, Glyma.02G032800, Glyma.02G038700, Glyma.02G041800,
Glyma.02G046400, Glyma.02G062800, Glyma.02G068800, Glyma.02G070800, Glyma.02G072300, Glyma.02G072500, Glyma.02G073400, Glyma.02G076200, Glyma.02G079500, Glyma.02G083300, Glyma.02G089100, Glyma.02G089400, Glyma.02G090200, Glyma.02G091400, Glyma.02G096600, Glyma.02G098600, Glyma.02G103200, Glyma.02G105400, Glyma.02G107900, Glyma.02G108600, Glyma.02G122700, Glyma.02G125200, Glyma.02G126000, Glyma.02G126100, Glyma.02G133700,
Glyma.02G141700, Glyma.02G142600, Glyma.02G148800, Glyma.02G152200, Glyma.02G153600, Glyma.02G154600, Glyma.02G155600, Glyma.02G156700, Glyma.02G157100, Glyma.02G158300, Glyma.02G162800, Glyma.02G168000, Glyma.02G172600, Glyma.02G173500, Glyma.02G173900, Glyma.02G174200, Glyma.02G189700, Glyma.02G190300, Glyma.02G190600, Glyma.02G192300, Glyma.02G196100, Glyma.02G202300, Glyma.02G202900, Glyma.02G203700, Glyma.02G205000,
Glyma.02G206300, Glyma.02G210800, Glyma.02G211000, Glyma.02G213500, Glyma.02G220400, Glyma.02G223700, Glyma.02G224400, Glyma.02G230200, Glyma.02G233800, Glyma.02G235700, Glyma.02G248000, Glyma.02G249600, Glyma.02G250900, Glyma.02G251000, Glyma.02G259200, Glyma.02G267600, Glyma.02G272900, Glyma.02G280700, Glyma.02G283400, Glyma.03G011700, Glyma.03G016900, Glyma.03G022000, Glyma.03G023500, Glyma.03G030400, Glyma.03G030600,
Glyma.03G031300, Glyma.03G032000, Glyma.03G034500, Glyma.03G037400, Glyma.03G040400, Glyma.03G043200, Glyma.03G046800, Glyma.03G047900, Glyma.03G050300, Glyma.03G050400, Glyma.03G058700, Glyma.03G060900, Glyma.03G062800, Glyma.03G084300, Glyma.03G085500, Glyma.03G087500, Glyma.03G097100, Glyma.03G098500, Glyma.03G099700, Glyma.03G100200, Glyma.03G103000, Glyma.03G103200, Glyma.03G108900, Glyma.03G121600, Glyma.03G126600,
Glyma.03G133500, Glyma.03G146000, Glyma.03G149900, Glyma.03G158600, Glyma.03G159900, Glyma.03G166900, Glyma.03G171100, Glyma.03G174000, Glyma.03G176100, Glyma.03G181200, Glyma.03G181800, Glyma.03G188100, Glyma.03G193700, Glyma.03G199600, Glyma.03G202000, Glyma.03G221200, Glyma.03G223400, Glyma.03G223900, Glyma.03G230000, Glyma.03G231400, Glyma.03G231600, Glyma.03G234800, Glyma.03G245300, Glyma.03G250300, Glyma.03G253300,
Glyma.03G253400, Glyma.03G254100, Glyma.03G256200, Glyma.03G258700, Glyma.03G259700, Glyma.03G261300, Glyma.04G003700, Glyma.04G005400, Glyma.04G008400, Glyma.04G013100, Glyma.04G018200, Glyma.04G019500, Glyma.04G020400, Glyma.04G021400, Glyma.04G022700, Glyma.04G023500, Glyma.04G032500, Glyma.04G034600, Glyma.04G038400, Glyma.04G039100, Glyma.04G041300, Glyma.04G043800, Glyma.04G045000, Glyma.04G049200, Glyma.04G055100,
Glyma.04G066000, Glyma.04G069500, Glyma.04G070900, Glyma.04G072200, Glyma.04G073000, Glyma.04G077700, Glyma.04G078700, Glyma.04G079100, Glyma.04G083900, Glyma.04G085500, Glyma.04G091700, Glyma.04G092000, Glyma.04G094200, Glyma.04G102800, Glyma.04G103600, Glyma.04G104000, Glyma.04G104700, Glyma.04G105200, Glyma.04G106800, Glyma.04G109100, Glyma.04G120400, Glyma.04G126200, Glyma.04G126400, Glyma.04G127000, Glyma.04G128800,
Glyma.04G130200, Glyma.04G134000, Glyma.04G139400, Glyma.04G141400, Glyma.04G142000, Glyma.04G145300, Glyma.04G151200, Glyma.04G153400, Glyma.04G158700, Glyma.04G166700, Glyma.04G172300, Glyma.04G178300, Glyma.04G182300, Glyma.04G190200, Glyma.04G192600, Glyma.04G192700, Glyma.04G227800, Glyma.04G228100, Glyma.04G233900, Glyma.04G235900, Glyma.04G237900, Glyma.04G241700, Glyma.04G243000, Glyma.04G247300, Glyma.04G248000,
Glyma.05G002800, Glyma.05G006700, Glyma.05G009700, Glyma.05G014900, Glyma.05G019300, Glyma.05G021800, Glyma.05G028200, Glyma.05G029500, Glyma.05G034600, Glyma.05G035100, Glyma.05G036100, Glyma.05G038700, Glyma.05G039600, Glyma.05G041400, Glyma.05G050000, Glyma.05G051100, Glyma.05G051300, Glyma.05G055000, Glyma.05G055200, Glyma.05G062000, Glyma.05G076100, Glyma.05G076300, Glyma.05G078200, Glyma.05G091300, Glyma.05G096400,
Glyma.05G108200, Glyma.05G116700, Glyma.05G139200, Glyma.05G144800, Glyma.05G148100, Glyma.05G150200, Glyma.05G160100, Glyma.05G167300, Glyma.05G168900, Glyma.05G169900, Glyma.05G170200, Glyma.05G180500, Glyma.05G182700, Glyma.05G186000, Glyma.05G186200, Glyma.05G189600, Glyma.05G191700, Glyma.05G192100, Glyma.05G192500, Glyma.05G194400, Glyma.05G200600, Glyma.05G209700, Glyma.05G217700, Glyma.05G225900, Glyma.05G228100,
Glyma.05G231000, Glyma.05G244100, Glyma.05G244700, Glyma.06G006000, Glyma.06G019800, Glyma.06G020500, Glyma.06G023400, Glyma.06G026200, Glyma.06G040100, Glyma.06G045600, Glyma.06G052800, Glyma.06G055200, Glyma.06G070000, Glyma.06G072100, Glyma.06G078200, Glyma.06G080900, Glyma.06G085600, Glyma.06G090600, Glyma.06G092300, Glyma.06G093500, Glyma.06G093600, Glyma.06G093800, Glyma.06G102300, Glyma.06G104000, Glyma.06G104800,
Glyma.06G121700, Glyma.06G122100, Glyma.06G124300, Glyma.06G127400, Glyma.06G128700, Glyma.06G135700, Glyma.06G137100, Glyma.06G137200, Glyma.06G137700, Glyma.06G149500, Glyma.06G149600, Glyma.06G149900, Glyma.06G152100, Glyma.06G153900, Glyma.06G154100, Glyma.06G154800, Glyma.06G157700, Glyma.06G160100, Glyma.06G163200, Glyma.06G167900, Glyma.06G169400, Glyma.06G182000, Glyma.06G183400, Glyma.06G185500, Glyma.06G185600,
Glyma.06G187200, Glyma.06G187300, Glyma.06G192500, Glyma.06G194900, Glyma.06G196700, Glyma.06G197900, Glyma.06G198900, Glyma.06G201700, Glyma.06G204100, Glyma.06G206900, Glyma.06G209100, Glyma.06G216500, Glyma.06G216900, Glyma.06G219300, Glyma.06G219500, Glyma.06G221200, Glyma.06G222200, Glyma.06G223800, Glyma.06G227900, Glyma.06G229400, Glyma.06G231500, Glyma.06G235700, Glyma.06G239600, Glyma.06G255200, Glyma.06G258000,
Glyma.06G270500, Glyma.06G290000, Glyma.06G291800, Glyma.06G298400, Glyma.06G302300, Glyma.06G308600, Glyma.06G309500, Glyma.06G312200, Glyma.06G322800, Glyma.06G325300, Glyma.07G002200, Glyma.07G007700, Glyma.07G013800, Glyma.07G019900, Glyma.07G022500, Glyma.07G025700, Glyma.07G026000, Glyma.07G027000, Glyma.07G030800, Glyma.07G032000, Glyma.07G037200, Glyma.07G052700, Glyma.07G053700, Glyma.07G056800, Glyma.07G061100,
Glyma.07G061400, Glyma.07G066500, Glyma.07G070800, Glyma.07G077200, Glyma.07G086500, Glyma.07G087100, Glyma.07G091500, Glyma.07G096900, Glyma.07G115000, Glyma.07G127200, Glyma.07G138000, Glyma.07G159300, Glyma.07G162300, Glyma.07G166500, Glyma.07G170400, Glyma.07G174500, Glyma.07G174900, Glyma.07G179000, Glyma.07G179400, Glyma.07G180500, Glyma.07G187000, Glyma.07G190700, Glyma.07G191200, Glyma.07G193900, Glyma.07G201200,
Glyma.07G231600, Glyma.07G232000, Glyma.07G232100, Glyma.07G236600, Glyma.07G242400, Glyma.07G249900, Glyma.07G258700, Glyma.07G258800, Glyma.07G271000, Glyma.07G274200, Glyma.08G006800, Glyma.08G012700, Glyma.08G012900, Glyma.08G021100, Glyma.08G026800, Glyma.08G032800, Glyma.08G037500, Glyma.08G046200, Glyma.08G053600, Glyma.08G055300, Glyma.08G056200, Glyma.08G057300, Glyma.08G071800, Glyma.08G073200, Glyma.08G073600,
Glyma.08G076500, Glyma.08G083300, Glyma.08G086300, Glyma.08G090500, Glyma.08G094500, Glyma.08G096800, Glyma.08G096900, Glyma.08G099700, Glyma.08G104300, Glyma.08G104400, Glyma.08G105900, Glyma.08G107500, Glyma.08G115400, Glyma.08G123700, Glyma.08G126800, Glyma.08G127500, Glyma.08G137700, Glyma.08G138400, Glyma.08G147200, Glyma.08G150000, Glyma.08G151100, Glyma.08G153400, Glyma.08G155600, Glyma.08G163700, Glyma.08G169000,
Glyma.08G169800, Glyma.08G190400, Glyma.08G194000, Glyma.08G194400, Glyma.08G196900, Glyma.08G199800, Glyma.08G209400, Glyma.08G210700, Glyma.08G216700, Glyma.08G224500, Glyma.08G224700, Glyma.08G239100, Glyma.08G253000, Glyma.08G255200, Glyma.08G271000, Glyma.08G272300, Glyma.08G277400, Glyma.08G278500, Glyma.08G278600, Glyma.08G280900, Glyma.08G281000, Glyma.08G281100, Glyma.08G281900, Glyma.08G285300, Glyma.08G297500,
Glyma.08G302400, Glyma.08G306500, Glyma.08G323000, Glyma.08G325400, Glyma.08G330300, Glyma.08G355100, Glyma.09G005500, Glyma.09G014900, Glyma.09G021600, Glyma.09G033800, Glyma.09G044700, Glyma.09G055800, Glyma.09G056000, Glyma.09G069800, Glyma.09G077500, Glyma.09G086500, Glyma.09G090200, Glyma.09G092600, Glyma.09G094900, Glyma.09G117100, Glyma.09G117800, Glyma.09G117900, Glyma.09G121500, Glyma.09G132200, Glyma.09G137700,
Glyma.09G138400, Glyma.09G141100, Glyma.09G151900, Glyma.09G158500, Glyma.09G164500, Glyma.09G167300, Glyma.09G172500, Glyma.09G173000, Glyma.09G177600, Glyma.09G178700, Glyma.09G189800, Glyma.09G190500, Glyma.09G199100, Glyma.09G209100, Glyma.09G217300, Glyma.09G217400, Glyma.09G219100, Glyma.09G219700, Glyma.09G220300, Glyma.09G220400, Glyma.09G221500, Glyma.09G221800, Glyma.09G223600, Glyma.09G228500, Glyma.09G230500,
Glyma.09G248100, Glyma.09G249100, Glyma.09G253100, Glyma.09G258700, Glyma.09G260400, Glyma.09G261400, Glyma.09G274200, Glyma.09G282600, Glyma.09G283600, Glyma.09G284500, Glyma.10G008900, Glyma.10G014600, Glyma.10G018100, Glyma.10G018600, Glyma.10G020600, Glyma.10G026700, Glyma.10G031800, Glyma.10G045200, Glyma.10G045300, Glyma.10G047700, Glyma.10G055400, Glyma.10G055600, Glyma.10G056600, Glyma.10G065000, Glyma.10G067500,
Glyma.10G072300, Glyma.10G079500, Glyma.10G079600, Glyma.10G081400, Glyma.10G083600, Glyma.10G085000, Glyma.10G089200, Glyma.10G089300, Glyma.10G093100, Glyma.10G104000, Glyma.10G108800, Glyma.10G122100, Glyma.10G129300, Glyma.10G130200, Glyma.10G132500, Glyma.10G142000, Glyma.10G143600, Glyma.10G150000, Glyma.10G151000, Glyma.10G152900, Glyma.10G158300, Glyma.10G161100, Glyma.10G165600, Glyma.10G175600, Glyma.10G179700,
Glyma.10G202200, Glyma.10G205600, Glyma.10G208800, Glyma.10G213700, Glyma.10G214400, Glyma.10G218400, Glyma.10G245200, Glyma.10G254400, Glyma.10G255500, Glyma.10G264400, Glyma.10G267300, Glyma.10G269400, Glyma.10G270100, Glyma.10G272000, Glyma.10G273500, Glyma.10G275300, Glyma.10G278000, Glyma.10G285200, Glyma.10G285300, Glyma.10G291200, Glyma.10G292200, Glyma.10G297800, Glyma.11G002800, Glyma.11G003600, Glyma.11G003700,
Glyma.11G004800, Glyma.11G006900, Glyma.11G008600, Glyma.11G010100, Glyma.11G011900, Glyma.11G016700, Glyma.11G017900, Glyma.11G019700, Glyma.11G020700, Glyma.11G021700, Glyma.11G029300, Glyma.11G030800, Glyma.11G033200, Glyma.11G033300, Glyma.11G038500, Glyma.11G038600, Glyma.11G045900, Glyma.11G052000, Glyma.11G061100, Glyma.11G062200, Glyma.11G072400, Glyma.11G073100, Glyma.11G074700, Glyma.11G075800, Glyma.11G077700,
Glyma.11G080400, Glyma.11G083000, Glyma.11G090400, Glyma.11G093800, Glyma.11G097400, Glyma.11G102000, Glyma.11G115300, Glyma.11G118500, Glyma.11G120600, Glyma.11G123300, Glyma.11G124000, Glyma.11G125200, Glyma.11G126800, Glyma.11G130800, Glyma.11G131100, Glyma.11G139300, Glyma.11G139600, Glyma.11G145400, Glyma.11G145800, Glyma.11G146700, Glyma.11G154700, Glyma.11G160300, Glyma.11G161300, Glyma.11G166600, Glyma.11G166800,
Glyma.11G168400, Glyma.11G181000, Glyma.11G181500, Glyma.11G184200, Glyma.11G185700, Glyma.11G189700, Glyma.11G191200, Glyma.11G194600, Glyma.11G198800, Glyma.11G207300, Glyma.11G216300, Glyma.11G224800, Glyma.11G228000, Glyma.11G233000, Glyma.11G238800, Glyma.11G239200, Glyma.11G241900, Glyma.11G243000, Glyma.11G245200, Glyma.11G254000, Glyma.12G013200, Glyma.12G013800, Glyma.12G014400, Glyma.12G015700, Glyma.12G023800,
Glyma.12G034000, Glyma.12G034600, Glyma.12G034700, Glyma.12G038300, Glyma.12G038800, Glyma.12G043900, Glyma.12G048500, Glyma.12G049300, Glyma.12G050800, Glyma.12G050900, Glyma.12G055800, Glyma.12G060300, Glyma.12G065900, Glyma.12G067200, Glyma.12G070700, Glyma.12G075000, Glyma.12G079600, Glyma.12G087200, Glyma.12G092600, Glyma.12G117200, Glyma.12G134200, Glyma.12G145800, Glyma.12G146100, Glyma.12G154600, Glyma.12G157500,
Glyma.12G159900, Glyma.12G161500, Glyma.12G162900, Glyma.12G179100, Glyma.12G185100, Glyma.12G193300, Glyma.12G194600, Glyma.12G201000, Glyma.12G201500, Glyma.12G206200, Glyma.12G206500, Glyma.12G209700, Glyma.12G222900, Glyma.12G228100, Glyma.12G231000, Glyma.12G234300, Glyma.12G238100, Glyma.12G241100, Glyma.13G000900, Glyma.13G006400, Glyma.13G011800, Glyma.13G012200, Glyma.13G013100, Glyma.13G013700, Glyma.13G013900,
Glyma.13G014200, Glyma.13G014600, Glyma.13G014700, Glyma.13G016700, Glyma.13G018100, Glyma.13G018700, Glyma.13G019900, Glyma.13G020300, Glyma.13G023600, Glyma.13G025700, Glyma.13G035100, Glyma.13G048000, Glyma.13G051300, Glyma.13G059700, Glyma.13G062800, Glyma.13G065000, Glyma.13G066800, Glyma.13G072400, Glyma.13G074700, Glyma.13G076600, Glyma.13G077800, Glyma.13G078400, Glyma.13G087600, Glyma.13G087900, Glyma.13G095600,
Glyma.13G098400, Glyma.13G099900, Glyma.13G101900, Glyma.13G103200, Glyma.13G107300, Glyma.13G108800, Glyma.13G115900, Glyma.13G131400, Glyma.13G136700, Glyma.13G140700, Glyma.13G141200, Glyma.13G144200, Glyma.13G149800, Glyma.13G151200, Glyma.13G159100, Glyma.13G164300, Glyma.13G169100, Glyma.13G175200, Glyma.13G182700, Glyma.13G192800, Glyma.13G195600, Glyma.13G195800, Glyma.13G197300, Glyma.13G214800, Glyma.13G228100,
Glyma.13G236900, Glyma.13G238500, Glyma.13G240300, Glyma.13G245000, Glyma.13G246600, Glyma.13G253000, Glyma.13G256300, Glyma.13G257100, Glyma.13G259500, Glyma.13G264100, Glyma.13G285200, Glyma.13G297000, Glyma.13G309000, Glyma.13G316400, Glyma.13G316800, Glyma.13G318000, Glyma.13G318400, Glyma.13G319500, Glyma.13G325800, Glyma.13G330700, Glyma.13G336600, Glyma.13G340000, Glyma.13G340700, Glyma.13G346400, Glyma.13G348200,
Glyma.13G360200, Glyma.13G369000, Glyma.13G369400, Glyma.14G009400, Glyma.14G019200, Glyma.14G021200, Glyma.14G023600, Glyma.14G029100, Glyma.14G033000, Glyma.14G033700, Glyma.14G033900, Glyma.14G037200, Glyma.14G041100, Glyma.14G045100, Glyma.14G047700, Glyma.14G049900, Glyma.14G053400, Glyma.14G053500, Glyma.14G055800, Glyma.14G065700, Glyma.14G067700, Glyma.14G072800, Glyma.14G077000, Glyma.14G077500, Glyma.14G077700,
Glyma.14G080000, Glyma.14G085500, Glyma.14G086000, Glyma.14G086400, Glyma.14G086600, Glyma.14G134800, Glyma.14G136200, Glyma.14G147900, Glyma.14G156400, Glyma.14G157300, Glyma.14G157900, Glyma.14G158100, Glyma.14G161900, Glyma.14G162900, Glyma.14G168600, Glyma.14G169000, Glyma.14G170600, Glyma.14G170800, Glyma.14G173600, Glyma.14G178400, Glyma.14G179000, Glyma.14G181200, Glyma.14G182100, Glyma.14G182800, Glyma.14G187400,
Glyma.14G197300, Glyma.14G203700, Glyma.14G204600, Glyma.14G215800, Glyma.14G222100, Glyma.14G223600, Glyma.15G000800, Glyma.15G002600, Glyma.15G004200, Glyma.15G004500, Glyma.15G004900, Glyma.15G019300, Glyma.15G023600, Glyma.15G027800, Glyma.15G029700, Glyma.15G034900, Glyma.15G042100, Glyma.15G043500, Glyma.15G046600, Glyma.15G049300, Glyma.15G058400, Glyma.15G063600, Glyma.15G074800, Glyma.15G075600, Glyma.15G083600,
Glyma.15G085700, Glyma.15G086300, Glyma.15G088900, Glyma.15G091700, Glyma.15G093500, Glyma.15G113200, Glyma.15G119900, Glyma.15G120700, Glyma.15G127100, Glyma.15G131600, Glyma.15G133000, Glyma.15G145100, Glyma.15G145300, Glyma.15G148200, Glyma.15G161900, Glyma.15G163000, Glyma.15G174000, Glyma.15G177800, Glyma.15G179000, Glyma.15G187700, Glyma.15G192500, Glyma.15G192700, Glyma.15G201600, Glyma.15G202900, Glyma.15G206600,
Glyma.15G208100, Glyma.15G208400, Glyma.15G212600, Glyma.15G216100, Glyma.15G219400, Glyma.15G221000, Glyma.15G222000, Glyma.15G223200, Glyma.15G223600, Glyma.15G224300, Glyma.15G228900, Glyma.15G234100, Glyma.15G235000, Glyma.15G242800, Glyma.15G248400, Glyma.15G249300, Glyma.15G259300, Glyma.15G271700, Glyma.15G272500, Glyma.15G272700, Glyma.16G003000, Glyma.16G007200, Glyma.16G011700, Glyma.16G018600, Glyma.16G026600,
Glyma.16G027000, Glyma.16G027600, Glyma.16G035200, Glyma.16G038300, Glyma.16G042700, Glyma.16G043100, Glyma.16G051400, Glyma.16G054000, Glyma.16G054100, Glyma.16G056300, Glyma.16G067200, Glyma.16G079700, Glyma.16G099100, Glyma.16G107900, Glyma.16G117600, Glyma.16G120800, Glyma.16G123700, Glyma.16G132400, Glyma.16G133400, Glyma.16G139100, Glyma.16G140300, Glyma.16G141900, Glyma.16G142200, Glyma.16G153700, Glyma.16G156400,
Glyma.16G157200, Glyma.16G158700, Glyma.16G160800, Glyma.16G163900, Glyma.16G166600, Glyma.16G171700, Glyma.16G172200, Glyma.16G179100, Glyma.16G185100, Glyma.16G188100, Glyma.16G202400, Glyma.16G202500, Glyma.16G204200, Glyma.16G204400, Glyma.16G208000, Glyma.16G208800, Glyma.16G212900, Glyma.17G004000, Glyma.17G015400, Glyma.17G030000, Glyma.17G034700, Glyma.17G036900, Glyma.17G039300, Glyma.17G051000, Glyma.17G055000,
Glyma.17G055900, Glyma.17G058900, Glyma.17G061400, Glyma.17G065200, Glyma.17G069900, Glyma.17G089300, Glyma.17G090500, Glyma.17G093600, Glyma.17G097400, Glyma.17G098500, Glyma.17G100000, Glyma.17G106600, Glyma.17G106900, Glyma.17G117200, Glyma.17G117900, Glyma.17G123400, Glyma.17G127300, Glyma.17G138500, Glyma.17G154000, Glyma.17G156900, Glyma.17G168600, Glyma.17G171000, Glyma.17G171900, Glyma.17G181900, Glyma.17G188400,
Glyma.17G204000, Glyma.17G213300, Glyma.17G216600, Glyma.17G226800, Glyma.17G227400, Glyma.17G229500, Glyma.17G235800, Glyma.17G237800, Glyma.17G239200, Glyma.17G248100, Glyma.17G260700, Glyma.18G004000, Glyma.18G006000, Glyma.18G011700, Glyma.18G011900, Glyma.18G013200, Glyma.18G019300, Glyma.18G023000, Glyma.18G037000, Glyma.18G038700, Glyma.18G039100, Glyma.18G042200, Glyma.18G050700, Glyma.18G054100, Glyma.18G055000,
Glyma.18G063400, Glyma.18G063800, Glyma.18G066400, Glyma.18G079900, Glyma.18G085700, Glyma.18G096400, Glyma.18G108400, Glyma.18G116800, Glyma.18G134200, Glyma.18G137900, Glyma.18G149500, Glyma.18G173900, Glyma.18G174000, Glyma.18G184600, Glyma.18G186200, Glyma.18G187600, Glyma.18G193200, Glyma.18G194000, Glyma.18G199500, Glyma.18G205400, Glyma.18G209900, Glyma.18G211100, Glyma.18G211600, Glyma.18G212200, Glyma.18G215200,
Glyma.18G221500, Glyma.18G221600, Glyma.18G229300, Glyma.18G231200, Glyma.18G233100, Glyma.18G233200, Glyma.18G237200, Glyma.18G239200, Glyma.18G253100, Glyma.18G254300, Glyma.18G261200, Glyma.18G282900, Glyma.18G289400, Glyma.18G291700, Glyma.18G294100, Glyma.18G298300, Glyma.18G300900, Glyma.19G015500, Glyma.19G016700, Glyma.19G017700, Glyma.19G018800, Glyma.19G027000, Glyma.19G030800, Glyma.19G034400, Glyma.19G035100,
Glyma.19G035500, Glyma.19G039000, Glyma.19G044000, Glyma.19G054100, Glyma.19G058400, Glyma.19G065800, Glyma.19G067000, Glyma.19G069300, Glyma.19G072500, Glyma.19G074200, Glyma.19G075100, Glyma.19G076300, Glyma.19G080200, Glyma.19G085500, Glyma.19G092000, Glyma.19G099800, Glyma.19G101100, Glyma.19G101900, Glyma.19G106300, Glyma.19G107600, Glyma.19G109000, Glyma.19G109900, Glyma.19G114400, Glyma.19G118900, Glyma.19G120400,
Glyma.19G121600, Glyma.19G124100, Glyma.19G127500, Glyma.19G127900, Glyma.19G128200, Glyma.19G131900, Glyma.19G137200, Glyma.19G139700, Glyma.19G143600, Glyma.19G146000, Glyma.19G149200, Glyma.19G150500, Glyma.19G154200, Glyma.19G156000, Glyma.19G168500, Glyma.19G175900, Glyma.19G176800, Glyma.19G185600, Glyma.19G188300, Glyma.19G189600, Glyma.19G191500, Glyma.19G196400, Glyma.19G198300, Glyma.19G200900, Glyma.19G202000,
Glyma.19G203300, Glyma.19G205100, Glyma.19G210500, Glyma.19G210600, Glyma.19G219200, Glyma.19G221000, Glyma.19G227200, Glyma.19G229000, Glyma.19G230500, Glyma.19G232400, Glyma.19G237600, Glyma.19G241500, Glyma.19G243000, Glyma.19G245900, Glyma.19G247600, Glyma.19G247700, Glyma.19G247900, Glyma.19G254900, Glyma.19G260900, Glyma.19G261000, Glyma.20G014300, Glyma.20G018700, Glyma.20G023600, Glyma.20G029400, Glyma.20G030500,
Glyma.20G038000, Glyma.20G038600, Glyma.20G041800, Glyma.20G044200, Glyma.20G048500, Glyma.20G054100, Glyma.20G056000, Glyma.20G056600, Glyma.20G056800, Glyma.20G061800, Glyma.20G071100, Glyma.20G071200, Glyma.20G074700, Glyma.20G077500, Glyma.20G079400, Glyma.20G082200, Glyma.20G084200, Glyma.20G089900, Glyma.20G103400, Glyma.20G103700, Glyma.20G110400, Glyma.20G113700, Glyma.20G114400, Glyma.20G118100, Glyma.20G127700,
Glyma.20G128000, Glyma.20G128600, Glyma.20G133700, Glyma.20G139000, Glyma.20G139300, Glyma.20G145800, Glyma.20G171500, Glyma.20G172500, Glyma.20G183300, Glyma.20G187400, Glyma.20G188700, Glyma.20G193100, Glyma.20G204800, Glyma.20G206300, Glyma.20G210300, Glyma.20G210500, Glyma.20G223600, Glyma.20G223900, Glyma.20G230600, Glyma.20G236400, Glyma.20G237200, Glyma.20G240200, Glyma.U000700, Glyma.U002200, Glyma.U007200,
Glyma.U007400, Glyma.U015500, Glyma.U018500, Glyma.U018600, Glyma.U026900, Glyma.U029500, Glyma.U030300, Glyma.U033100, Glyma.U034500, Glyma.U037400, Glyma.U038600, Glyma.U039300

Regulon: Glyma.08G097900 targets
